Protein translocation > nucleus > nucleocytoplasmic transport > nuclear pore complex (NPC) > central subcomplex > nucleoporin (NUP58)
Oryza sativa ssp. japonica, MapMan bin assignment (PLAZA 5.0)

Identifier: 23.5.1.1.6.3
Parent bin: Protein translocation > nucleus > nucleocytoplasmic transport > nuclear pore complex (NPC) > central subcomplex

Genes assigned to this bin (2):
- LOC107275253 (CCG-binding protein 1)
- LOC4347240 (nuclear pore complex protein NUP58)
